A KEGG organism pathway
Organism: Macrotis lagotis (bilby) (Eukaryotes > Animals > Mammals > other Metatheria)
The steps and any description are KEGG's general ones. This genome's genes are matched to them by orthology.
Only part of this genome's gene assignments is listed here.

## Genes
- CDK7 (141502858): cyclin-dependent kinase 7 [K02202; EC 2.7.11.22, 2.7.11.23]
- TBPL1 (141487987): transcription initiation factor TFIID TATA-box-binding protein [K03120]
- TBP (141488213): transcription initiation factor TFIID TATA-box-binding protein [K03120]
- GTF2I (141488911): transcription initiation factor TFII-I [K03121]
- GTF2A2 (141521578): transcription initiation factor TFIIA small subunit [K03123]
- GTF2B (141512648): transcription initiation factor TFIIB [K03124]
- TAF1 (141502446): transcription initiation factor TFIID subunit 1 [K03125; EC 2.3.1.48, 2.7.11.1]
- TAF12 (141508885): transcription initiation factor TFIID subunit 12 [K03126]
- TAF13 (141488337): transcription initiation factor TFIID subunit 13 [K03127]
- TAF2 (141498355): transcription initiation factor TFIID subunit 2 [K03128]
- TAF4B (141500115): transcription initiation factor TFIID subunit 4 [K03129]
- TAF4 (141504967): transcription initiation factor TFIID subunit 4 [K03129]
- TAF5L (141513319): transcription initiation factor TFIID subunit 5 [K03130]
- TAF5 (141521333): transcription initiation factor TFIID subunit 5 [K03130]
- TAF6 (141514452): transcription initiation factor TFIID subunit 6 [K03131]
- TAF6L (141518881): transcription initiation factor TFIID subunit 6 [K03131]
- TAF10 (141508659): transcription initiation factor TFIID subunit 10 [K03134]
- 141511416: transcription initiation factor TFIID subunit 10 [K03134]
- 141521238: transcription initiation factor TFIID subunit 11 [K03135]
- GTF2E1 (141507182): transcription initiation factor TFIIE subunit alpha [K03136]
- GTF2E2 (141517347): transcription initiation factor TFIIE subunit beta [K03137]
- 141500528: transcription initiation factor TFIIF subunit alpha [K03138]
- GTF2F2 (141491101): transcription initiation factor TFIIF subunit beta [K03139; EC 5.6.2.-]
- GTF2H1 (141518286): transcription initiation factor TFIIH subunit 1 [K03141]
- GTF2H2 (141501488): transcription initiation factor TFIIH subunit 2 [K03142]
- GTF2H3 (141501472): transcription initiation factor TFIIH subunit 3 [K03143]
- GTF2H4 (141523515): transcription initiation factor TFIIH subunit 4 [K03144]
- MNAT1 (141522474): CDK-activating kinase assembly factor MAT1 [K10842]
- ERCC3 (141507360): DNA excision repair protein ERCC-3 [K10843; EC 5.6.2.4]
- ERCC2 (141509618): DNA excision repair protein ERCC-2 [K10844; EC 5.6.2.3]
- GTF2H5 (141488125): TFIIH basal transcription factor complex TTD-A subunit [K10845]
- TAF8 (141523614): transcription initiation factor TFIID subunit 8 [K14649]
- TAF3 (141493187): transcription initiation factor TFIID subunit 3 [K14650]
- TAF15 (141488655): transcription initiation factor TFIID subunit 15 [K14651]

This pathway is Basal transcription factors - Macrotis lagotis (bilby).
KEGG pathway mlao03022
Class: Genetic Information Processing > Transcription
